Others in Acinetobacter radioresistens WC A 157
Subsystem of AGORA2 Acinetobacter radioresistens WC A 157, a genome-scale metabolic model of Acinetobacter radioresistens WC A 157, version 2.01. It holds 4 reactions and 8 genes.

1. Malonate decarboxylase, EC 4.1.1.89
   Malonate + H+ -> Acetate + CO2  (cytosol)
   Genes: ACINWCA157_RS06730 and unknown genes and ACINWCA157_RS06735 and ACINWCA157_RS06740 and unknown gene and ACINWCA157_RS06720
   MetaNetX MNXR8903

2. NADPH protein-disulfide oxidoreductase
   NADP+ + Protein dithiol <-> H+ + NADPH + Protein disulfide  (cytosol)
   Genes: ACINWCA157_RS06325
   MetaNetX MNXR7442

3. triphosphoribosyl-dephospho-CoA synthase
   ATP + Dephospho-CoA + H+ <-> Adenine + 2-(5-triphosphoribosyl)-3-dephospho-CoA  (cytosol)
   Genes: ACINWCA157_RS08150 or upp [WP_005018688.1]

4. Peptide-methionine thioredoxin-disulfide S-oxidoreductase
   H2O + Peptide-L-methionine + Oxidized thioredoxin <-> Peptide-L-methionine (R)-S-oxide + Reduced thioredoxin  (cytosol)
   Genes: ACINWCA157_RS06940
   MetaNetX MNXR85179

Genes: ACINWCA157_RS06730, ACINWCA157_RS06735, ACINWCA157_RS06740, ACINWCA157_RS06720, ACINWCA157_RS06325, ACINWCA157_RS08150, upp, ACINWCA157_RS06940